# Coenzyme metabolism > tetrapyrrole biosynthesis > heme biosynthesis and modification > ferrochelatase

Organism: Solanum lycopersicum
Source: MapMan bin assignment (MapMan store resource 539)

Genes assigned to this bin (4):
LOC101263738, Solyc08g065630, Solyc05g018650, LOC101248153

Identifier: 7.12.5.1
Parent bin: Coenzyme metabolism > tetrapyrrole biosynthesis > heme biosynthesis and modification
